A KEGG organism pathway
Organism: Oryzias latipes (Japanese medaka) (Eukaryotes > Animals > Fishes > other Teleostei)
Derived from the reference map by orthology, which does not show that the pathway is active here.

Reaction sequence 1:
1. alpha-D-Glucose => alpha-D-Glucose 6-phosphate. ATP + alpha-D-Glucose <=> ADP + alpha-D-Glucose 6-phosphate (R01786, EC 2.7.1.1, 2.7.1.2). Catalysed by hexokinase: 101157032, 101156878, hk2 (101166309), 101165960, 101164634; glucokinase: gck (101168372). Alternatively: alpha-D-Glucose + ADP <=> alpha-D-Glucose 6-phosphate + AMP (R09085, EC 2.7.1.147). Catalysed by ADP-dependent glucokinase: adpgk (101160066), adpgk2 (101160396).
2. alpha-D-Glucose 6-phosphate <=> D-Fructose 6-phosphate (R13199, EC 5.3.1.9). Catalysed by glucose-6-phosphate isomerase: gpib (101165966), gpia (101173933).
3. D-Fructose 6-phosphate => D-Fructose 1,6-bisphosphate. ATP + D-Fructose 6-phosphate <=> ADP + D-Fructose 1,6-bisphosphate (R00756, EC 2.7.1.11). Catalysed by 6-phosphofructokinase 1: pfkmb (101174339), pfkma (101163079), pfkp (101163356), pfkla (101169572), pfkpa (101155970).
4. D-Fructose 1,6-bisphosphate <=> Glycerone phosphate + D-Glyceraldehyde 3-phosphate (R01068, EC 4.1.2.13). Catalysed by fructose-bisphosphate aldolase, class I: aldoab (100049249), aldoca (101163920), aldob (100049273), aldocb (100049250).
5. Glycerone phosphate <=> D-Glyceraldehyde 3-phosphate. D-Glyceraldehyde 3-phosphate <=> Glycerone phosphate (R01015, EC 5.3.1.1). Catalysed by triosephosphate isomerase (TIM): 101165489, tpi1b (100049499).
6. D-Glyceraldehyde 3-phosphate <=> 3-Phospho-D-glyceroyl phosphate. D-Glyceraldehyde 3-phosphate + Orthophosphate + NAD+ <=> 3-Phospho-D-glyceroyl phosphate + NADH + H+ (R01061, EC 1.2.1.12). Catalysed by glyceraldehyde 3-phosphate dehydrogenase (phosphorylating): gapdh (101172760); glyceraldehyde-3-phosphate dehydrogenase (phosphorylating), spermatogenic: gapdhs (101167730).
7. 3-Phospho-D-glyceroyl phosphate <=> 3-Phospho-D-glycerate. ATP + 3-Phospho-D-glycerate <=> ADP + 3-Phospho-D-glyceroyl phosphate (R01512, EC 2.7.2.3). Catalysed by phosphoglycerate kinase: pgk1 (100049274).
8. 3-Phospho-D-glycerate <=> 2-Phospho-D-glycerate. 2-Phospho-D-glycerate <=> 3-Phospho-D-glycerate (R01518, EC 5.4.2.11). Catalysed by 2,3-bisphosphoglycerate-dependent phosphoglycerate mutase: pgam1b (101162235), pgam2 (101164987); bisphosphoglycerate/phosphoglycerate mutase: bpgm (101172407).
9. 2-Phospho-D-glycerate <=> Phosphoenolpyruvate. 2-Phospho-D-glycerate <=> Phosphoenolpyruvate + H2O (R00658, EC 4.2.1.11). Catalysed by enolase 1/2/3: eno2 (101165077), eno1b (101159663), eno1a (101163325), eno2 (101175265); enolase 4: eno4 (101173085).
10. Phosphoenolpyruvate => Pyruvate. ATP + Pyruvate <=> ADP + Phosphoenolpyruvate (R00200, EC 2.7.1.40). Catalysed by pyruvate kinase: pkmb (101170426), pkma (101170748), pklr (101161188).

Reaction sequence 2:
1. Oxaloacetate => Phosphoenolpyruvate. GTP + Oxaloacetate <=> GDP + Phosphoenolpyruvate + CO2 (R00431, EC 4.1.1.32). Catalysed by phosphoenolpyruvate carboxykinase (GTP): pck2 (101158145). Alternatively: ITP + Oxaloacetate <=> IDP + Phosphoenolpyruvate + CO2 (R00726, EC 4.1.1.32). Catalysed by phosphoenolpyruvate carboxykinase (GTP): pck2.
2. Phosphoenolpyruvate <=> 2-Phospho-D-glycerate. Reaction R00658 (eno2, eno1b, eno1a, eno4), as in step 9 of reaction sequence 1.
3. 2-Phospho-D-glycerate <=> 3-Phospho-D-glycerate. Reaction R01518 (pgam1b, pgam2, bpgm), as in step 8 of reaction sequence 1.
4. 3-Phospho-D-glycerate <=> 3-Phospho-D-glyceroyl phosphate. Reaction R01512 (pgk1), as in step 7 of reaction sequence 1.
5. 3-Phospho-D-glyceroyl phosphate <=> D-Glyceraldehyde 3-phosphate. Reaction R01061 (gapdh, gapdhs), as in step 6 of reaction sequence 1.
6. D-Glyceraldehyde 3-phosphate <=> Glycerone phosphate. Reaction R01015 (101165489, tpi1b), as in step 5 of reaction sequence 1.
7. Glycerone phosphate + D-Glyceraldehyde 3-phosphate <=> D-Fructose 1,6-bisphosphate. Reaction R01068 (aldoab, aldoca, aldob, aldocb), as in step 4 of reaction sequence 1.
8. D-Fructose 1,6-bisphosphate => D-Fructose 6-phosphate. D-Fructose 1,6-bisphosphate + H2O <=> D-Fructose 6-phosphate + Orthophosphate (R00762, EC 3.1.3.11). Catalysed by fructose-1,6-bisphosphatase I: fbp1b (101156992), fbp2 (101160795), fbp1a (101161040).

Reaction sequence 3:
1. Pyruvate + Thiamin diphosphate => 2-(alpha-Hydroxyethyl)thiamine diphosphate. Pyruvate + Thiamin diphosphate <=> 2-(alpha-Hydroxyethyl)thiamine diphosphate + CO2 (R00014, EC 1.2.4.1). Catalysed by pyruvate dehydrogenase E1 component subunit alpha: pdha1a (101165911), 101174054; pyruvate dehydrogenase E1 component subunit beta: pdhb (100049362).
2. 2-(alpha-Hydroxyethyl)thiamine diphosphate + Enzyme N6-(lipoyl)lysine <=> [Dihydrolipoyllysine-residue acetyltransferase] S-acetyldihydrolipoyllysine + Thiamin diphosphate (R03270, EC 1.2.4.1). Catalysed by pyruvate dehydrogenase E1 component subunit alpha: pdha1a, 101174054; pyruvate dehydrogenase E1 component subunit beta: pdhb.
3. [Dihydrolipoyllysine-residue acetyltransferase] S-acetyldihydrolipoyllysine <=> Acetyl-CoA + Enzyme N6-(dihydrolipoyl)lysine. Acetyl-CoA + Enzyme N6-(dihydrolipoyl)lysine <=> CoA + [Dihydrolipoyllysine-residue acetyltransferase] S-acetyldihydrolipoyllysine (R02569, EC 2.3.1.12). Catalysed by pyruvate dehydrogenase E2 component (dihydrolipoyllysine-residue acetyltransferase): dlat (101165830).
* Alternative to steps 1-3: Pyruvate => Acetyl-CoA. Pyruvate + CoA + NAD+ <=> Acetyl-CoA + CO2 + NADH + H+ (R00209, EC 1.2.1.104). Catalysed by pyruvate dehydrogenase E1 component subunit alpha: pdha1a, 101174054; pyruvate dehydrogenase E1 component subunit beta: pdhb; dihydrolipoyl dehydrogenase: dld (101168947); pyruvate dehydrogenase E2 component (dihydrolipoyllysine-residue acetyltransferase): dlat.
4. Enzyme N6-(dihydrolipoyl)lysine <=> Enzyme N6-(lipoyl)lysine. Enzyme N6-(dihydrolipoyl)lysine + NAD+ <=> Enzyme N6-(lipoyl)lysine + NADH + H+ (R07618, EC 1.8.1.4). Catalysed by dihydrolipoyl dehydrogenase: dld.

Further reactions:
* alpha-D-Glucose <=> beta-D-Glucose (R01602, EC 5.1.3.3). Catalysed by aldose 1-epimerase: galm (101166275).
* beta-D-Glucose => beta-D-Glucose 6-phosphate. ATP + beta-D-Glucose <=> ADP + beta-D-Glucose 6-phosphate (R01600, EC 2.7.1.1, 2.7.1.2). Catalysed by hexokinase: 101157032, 101156878, hk2, 101165960, 101164634; glucokinase: gck.
* beta-D-Glucose <=> beta-D-Glucose 6-phosphate. beta-D-Glucose + ADP <=> beta-D-Glucose 6-phosphate + AMP (R09086, EC 2.7.1.147). Catalysed by ADP-dependent glucokinase: adpgk, adpgk2.
* alpha-D-Glucose 6-phosphate => alpha-D-Glucose. alpha-D-Glucose 6-phosphate + H2O <=> alpha-D-Glucose + Orthophosphate (R01788, EC 3.1.3.9). Catalysed by glucose-6-phosphatase: g6pc3 (101162637), g6pc1a.2 (101168932), g6pc1a.1 (101169348), g6pc2 (101156928).
* alpha-D-Glucose 6-phosphate <=> beta-D-Glucose 6-phosphate (R02739, EC 5.3.1.9). Catalysed by glucose-6-phosphate isomerase: gpib, gpia.
* alpha-D-Glucose 6-phosphate <=> beta-D-Fructose 6-phosphate (R02740, EC 5.3.1.9). Catalysed by glucose-6-phosphate isomerase: gpib, gpia.
* 3-Phospho-D-glyceroyl phosphate <=> 2,3-Bisphospho-D-glycerate (R01662, EC 5.4.2.4). Catalysed by bisphosphoglycerate/phosphoglycerate mutase: bpgm.
* 2,3-Bisphospho-D-glycerate <=> 3-Phospho-D-glycerate. 2,3-Bisphospho-D-glycerate + Protein histidine <=> 3-Phospho-D-glycerate + Protein N(tau)-phospho-L-histidine (R01516, EC 5.4.2.11). Catalysed by bisphosphoglycerate/phosphoglycerate mutase: bpgm.
* 2,3-Bisphospho-D-glycerate => 2-Phospho-D-glycerate. 2,3-Bisphospho-D-glycerate + H2O <=> 2-Phospho-D-glycerate + Orthophosphate (R09532, EC 3.1.3.80). Catalysed by multiple inositol-polyphosphate phosphatase / 2,3-bisphosphoglycerate 3-phosphatase: 101172268, minpp1b (101174333).
* Acetate => Acetyl-CoA. ATP + Acetate + CoA <=> AMP + Diphosphate + Acetyl-CoA (R00235, EC 6.2.1.1). Catalysed by acetyl-CoA synthetase: acss2 (101157758), acss2l (101172107), acss1 (101167010).
* Acetaldehyde <=> Acetate. Acetaldehyde + NAD+ + H2O <=> Acetate + NADH + H+ (R00710, EC 1.2.1.3). Catalysed by aldehyde dehydrogenase (NAD+): aldh3a2b (101156839), aldh2 (101172271), 101160930, aldh16a1 (101170591); aldehyde dehydrogenase family 9 member A1: aldh9a1a.1 (100049493), aldh9a1b (101155544); aldehyde dehydrogenase family 7 member A1: aldh7a1 (101157525).
* Acetaldehyde <=> Acetate. Acetaldehyde + NADP+ + H2O <=> Acetate + NADPH + H+ (R00711, EC 1.2.1.5). Catalysed by aldehyde dehydrogenase (NAD(P)+): aldh3b1 (101158531), aldh3b4 (101157544).
* (S)-Lactate <=> Pyruvate. (S)-Lactate + NAD+ <=> Pyruvate + NADH + H+ (R00703, EC 1.1.1.27). Catalysed by L-lactate dehydrogenase: ldhbb (101162597), ldha (101163391), ldhba (101165776).
* Ethanol <=> Acetaldehyde. Ethanol + NADP+ <=> Acetaldehyde + NADPH + H+ (R00746, EC 1.1.1.2). Catalysed by alcohol dehydrogenase (NADP+): akr1a1b (101172969), akr1a1a (101175168).
* Ethanol <=> Acetaldehyde. Ethanol + NAD+ <=> Acetaldehyde + NADH + H+ (R00754, EC 1.1.1.1). Catalysed by S-(hydroxymethyl)glutathione dehydrogenase / alcohol dehydrogenase: adh5 (100049398), adh5 (100049415), 101172385, 101172875.
* D-Glucose 1-phosphate <=> alpha-D-Glucose 6-phosphate (R00959, EC 5.4.2.2). Catalysed by phosphoglucomutase: pgm1 (101175638), 101175508; phosphoglucomutase / phosphopentomutase: pgm2 (101164775).

Compounds on the reference map, across all species:
Pyruvate; Acetyl-CoA; D-Glucose; Acetate; Oxaloacetate; Thiamin diphosphate; Phosphoenolpyruvate; Acetaldehyde; D-Fructose 6-phosphate; D-Glucose 1-phosphate; Glycerone phosphate; D-Glyceraldehyde 3-phosphate; (S)-Lactate; 3-Phospho-D-glycerate; beta-D-Glucose; 3-Phospho-D-glyceroyl phosphate; alpha-D-Glucose; D-Fructose 1,6-bisphosphate; Ethanol; 2-Phospho-D-glycerate; alpha-D-Glucose 6-phosphate; 2,3-Bisphospho-D-glycerate; beta-D-Glucose 6-phosphate; Salicin; 2-(alpha-Hydroxyethyl)thiamine diphosphate; Arbutin; Arbutin 6-phosphate; Salicin 6-phosphate; Enzyme N6-(lipoyl)lysine; Enzyme N6-(dihydrolipoyl)lysine; [Dihydrolipoyllysine-residue acetyltransferase] S-acetyldihydrolipoyllysine

Name of this pathway: Glycolysis / Gluconeogenesis - Oryzias latipes (Japanese medaka)
KEGG pathway ola00010
Class: Metabolism > Carbohydrate metabolism

Glycolysis is the process of converting glucose into pyruvate and generating small amounts of ATP (energy) and NADH (reducing power). It is a central pathway that produces important precursor metabolites: six-carbon compounds of glucose-6P and fructose-6P and three-carbon compounds of glycerone-P, glyceraldehyde-3P, glycerate-3P, phosphoenolpyruvate, and pyruvate. Acetyl-CoA, another important precursor metabolite, is produced by oxidative decarboxylation of pyruvate. When the enzyme genes of this pathway are examined in completely sequenced genomes, the reaction steps of three-carbon compounds from glycerone-P to pyruvate form a conserved core module, which is found in almost all organisms and which sometimes contains operon structures in bacterial genomes. Gluconeogenesis is a synthesis pathway of glucose from noncarbohydrate precursors. It is essentially a reversal of glycolysis with minor variations of alternative paths.

Modules complete in this genome:
* Glycolysis, core module involving three-carbon compounds (M00002)
* Gluconeogenesis, oxaloacetate => fructose-6P (M00003)
* Glycolysis (Embden-Meyerhof pathway), glucose => pyruvate (M00001)
* Pyruvate oxidation, pyruvate => acetyl-CoA (M00307)

Related pathways:
* Citrate cycle (TCA cycle); Pentose phosphate pathway; Starch and sucrose metabolism; Pyruvate metabolism; Propanoate metabolism
